# Streptomycin biosynthesis - Janibacter indicus
KEGG pathway jte00521
Organism: Janibacter indicus (Prokaryotes > Bacteria > Actinomycetota > Janibacter)
The steps and any description are KEGG's general ones. This genome's genes are matched to them by orthology.
Class: Metabolism > Biosynthesis of other secondary metabolites

[dTDP-L-Rha biosynthesis, Glc-1P => dTDP-L-Rha (module M00793, partly present)]
1) D-Glucose 1-phosphate => dTDP-glucose. dTTP + D-Glucose 1-phosphate <=> Diphosphate + dTDP-glucose (R02328, EC 2.7.7.24). Catalysed by glucose-1-phosphate thymidylyltransferase: ASJ30_04085.
2) dTDP-glucose => dTDP-4-oxo-6-deoxy-D-glucose. dTDP-glucose <=> dTDP-4-oxo-6-deoxy-D-glucose + H2O (R06513, EC 4.2.1.46). Catalysed by dTDP-glucose 4,6-dehydratase: ASJ30_04095.
3) dTDP-4-oxo-6-deoxy-D-glucose => dTDP-4-dehydro-beta-L-rhamnose. Reaction R06514. No gene is listed for this step.
4) dTDP-4-dehydro-beta-L-rhamnose => dTDP-L-rhamnose. Reaction R02777. No gene is listed for this step.

[Further reactions]
* D-Glucose 1-phosphate <=> D-Glucose 6-phosphate (R08639, EC 5.4.2.2). Catalysed by phosphoglucomutase: ASJ30_14250.
* D-Glucose 6-phosphate <=> 1D-myo-Inositol 3-phosphate (R07324, EC 5.5.1.4). Catalysed by myo-inositol-1-phosphate synthase: ASJ30_16185.
* 1D-myo-Inositol 3-phosphate => myo-Inositol. 1D-myo-Inositol 3-phosphate + H2O <=> myo-Inositol + Orthophosphate (R01187, EC 3.1.3.25). Catalysed by myo-inositol-1(or 4)-monophosphatase: ASJ30_06820, ASJ30_10475.
* myo-Inositol => 2,4,6/3,5-Pentahydroxycyclohexanone. myo-Inositol + NAD+ <=> 2,4,6/3,5-Pentahydroxycyclohexanone + NADH + H+ (R01183, EC 1.1.1.18). Catalysed by myo-inositol 2-dehydrogenase / D-chiro-inositol 1-dehydrogenase: ASJ30_16015, ASJ30_16045, ASJ30_16090.
* D-Glucose => D-Glucose 6-phosphate. ATP + D-Glucose <=> ADP + D-Glucose 6-phosphate (R00299, EC 2.7.1.2). Catalysed by glucokinase: ASJ30_06645, ASJ30_06650.
